# Solute transport > carrier-mediated transport > MFS superfamily > anion transporter (NRT1/PTR)

Organism: Lotus japonicus
Source: MapMan bin assignment (PLAZA 5.0)

Genes assigned to this bin (74):
Lj1g0000627, Lj1g0001214, Lj1g0002614, Lj1g0005969, Lj1g0007674, Lj1g0008581, Lj1g0008881, Lj1g0009509, Lj1g0009821, Lj1g0010101, Lj1g0010225, Lj1g0011373, Lj1g0012552, Lj1g0014552, Lj1g0017907, Lj1g0020259, Lj1g0020893, Lj1g0024477, Lj1g0024535, Lj1g0025324, Lj1g0025365, Lj2g0000164, Lj2g0007197, Lj2g0007661, Lj2g0009032,
Lj2g0012148, Lj2g0014960, Lj2g0017331, Lj2g0017400, Lj2g0019921, Lj3g0006372, Lj3g0007243, Lj3g0008719, Lj3g0008742, Lj3g0011363, Lj3g0012933, Lj3g0021771, Lj3g0022911, Lj3g0024705, Lj3g0027568, Lj3g0027752, Lj4g0002460, Lj4g0002602, Lj4g0003241, Lj4g0004335, Lj4g0004632, Lj4g0007030, Lj4g0007623, Lj4g0007723, Lj4g0013604,
Lj4g0014786, Lj4g0015008, Lj4g0015293, Lj4g0016480, Lj4g0020517, Lj4g0022429, Lj4g0025842, Lj4g0026979, Lj5g0006894, Lj5g0013295, Lj5g0013844, Lj5g0022119, Lj6g0000943, Lj6g0002644, Lj6g0012608, Lj6g0013213, Lj6g0017399, Lj6g0017910, LjContig00155g0000136, LjContig00258g0027508, LjContig00357g0019957, LjContig00564g0002709, LjContig00564g0004741, LjContig00564g0012666

Identifier: 24.2.2.9
Parent bin: Solute transport > carrier-mediated transport > MFS superfamily
